A KEGG organism pathway
Organism: Novosphingobium capsulatum (Prokaryotes > Bacteria > Alphaproteobacteria > Novosphingobium)
Genes are placed on KEGG's reference pathway by orthology. The organism may not use every step.
Only part of this genome's gene assignments is listed here.

Reactions
* (S)-5-Oxo-2,5-dihydrofuran-2-acetate <=> 2-Oxo-2,3-dihydrofuran-5-acetate (R06990, EC 5.3.3.4). Catalysed by muconolactone D-isomerase: catC (U0041_20895).
* 2-Maleylacetate => 3-Oxoadipate. 3-Oxoadipate + NAD+ <=> 2-Maleylacetate + NADH + H+ (R02988, EC 1.3.1.32). Catalysed by maleylacetate reductase: U0041_15815.
* 3-Oxoadipyl-CoA => Succinyl-CoA + Acetyl-CoA. Succinyl-CoA + Acetyl-CoA <=> CoA + 3-Oxoadipyl-CoA (R00829, EC 2.3.1.16, 2.3.1.174). Catalysed by acetyl-CoA acyltransferase: U0041_06245; 3-oxoadipyl-CoA thiolase: pcaF (U0041_15840), pcaF (U0041_20870).
* 2-Maleylacetate => 3-Oxoadipate. 3-Oxoadipate + NADP+ <=> 2-Maleylacetate + NADPH + H+ (R02989, EC 1.3.1.32). Catalysed by maleylacetate reductase: U0041_15815.
* 3,4-Dihydroxybenzoate => 4-Carboxy-2-hydroxymuconate semialdehyde. 3,4-Dihydroxybenzoate + Oxygen <=> 4-Carboxy-2-hydroxymuconate semialdehyde (R01632, EC 1.13.11.8). Catalysed by protocatechuate 4,5-dioxygenase, alpha chain: U0041_07860; protocatechuate 4,5-dioxygenase, beta chain: U0041_07865.
* Parapyruvate => Pyruvate. Parapyruvate <=> 2 Pyruvate (R00008, EC 4.1.3.17). Catalysed by 4-hydroxy-4-methyl-2-oxoglutarate aldolase: ligK (U0041_18320).
* 4-Hydroxybenzoate <=> 3,4-Dihydroxybenzoate. 4-Hydroxybenzoate + Oxygen + NADPH + H+ <=> 3,4-Dihydroxybenzoate + NADP+ + H2O (R01298, EC 1.14.13.2). Catalysed by p-hydroxybenzoate 3-monooxygenase: pobA (U0041_14835).
* 3-Hydroxypimeloyl-CoA => 3-Oxopimeloyl-CoA. 3-Hydroxypimeloyl-CoA + NAD+ <=> 3-Oxopimeloyl-CoA + NADH + H+ (R05305, EC 1.1.1.35). Catalysed by 3-hydroxyacyl-CoA dehydrogenase: U0041_20435.
* 3-Oxopimeloyl-CoA => Glutaryl-CoA. 3-Oxopimeloyl-CoA + CoA <=> Glutaryl-CoA + Acetyl-CoA (R05586, EC 2.3.1.16). Catalysed by acetyl-CoA acyltransferase: U0041_06245.
* Acetoacetyl-CoA => Acetyl-CoA. 2 Acetyl-CoA <=> CoA + Acetoacetyl-CoA (R00238, EC 2.3.1.16). Catalysed by acetyl-CoA acyltransferase: U0041_06245.
* 4-Carboxy-4-hydroxy-2-oxoadipate <=> Oxaloacetate + Pyruvate (R00350, EC 4.1.3.17). Catalysed by 4-hydroxy-4-methyl-2-oxoglutarate aldolase: ligK.

This pathway is Benzoate degradation - Novosphingobium capsulatum.
KEGG pathway ncp00362
Class: Metabolism > Xenobiotics biodegradation and metabolism

Modules complete in this genome
* Catechol ortho-cleavage, catechol => 3-oxoadipate (M00568)
